Organism: Setaria italica
Source: MapMan bin assignment (PLAZA 5.0)

Poly(A) polymerase activity (9):
Seita.1G029000, Seita.1G326500, Seita.2G416900, Seita.2G438100, Seita.4G089900, Seita.4G184000, Seita.7G216500, Seita.9G318400, Seita.9G426300

Cleavage and Specificity Factor (CPSF) complex (12):
Seita.2G443400, Seita.1G083500, Seita.2G134900, Seita.9G110900, Seita.7G290000, Seita.5G281700, Seita.9G007100, Seita.2G198200, Seita.4G262400, Seita.9G245600, Seita.2G198300, Seita.7G028600

Cleavage Stimulatory Factor (CstF) complex (4):
Seita.3G181700, Seita.5G151700, Seita.8G054300, Seita.9G088200

Cleavage Factor I (CF-Im) complex (4):
Seita.3G011000, Seita.6G137400, Seita.6G137600, Seita.6G192400

Cleavage Factor II (CF-IIm) complex (3):
Seita.2G131900, Seita.6G039800, Seita.1G032400

MapMan bin: RNA processing > RNA 3'-end processing > mRNA polyadenylation
Identifier: 16.3.1
Parent bin: RNA processing > RNA 3'-end processing
Child terms with annotated genes: RNA processing > RNA 3'-end processing > mRNA polyadenylation > poly(A) RNA polymerase activity (9); RNA processing > RNA 3'-end processing > mRNA polyadenylation > Cleavage and Polyadenylation Specificity Factor (CPSF) complex (12); RNA processing > RNA 3'-end processing > mRNA polyadenylation > Cleavage Stimulatory Factor (CstF) complex (4); RNA processing > RNA 3'-end processing > mRNA polyadenylation > Cleavage Factor I (CF-Im) complex (4); RNA processing > RNA 3'-end processing > mRNA polyadenylation > Cleavage Factor II (CF-IIm) complex (3)
